# Glycerophospholipid metabolism - Herminiimonas arsenicoxydans
KEGG pathway har00564
Organism: Herminiimonas arsenicoxydans (Prokaryotes > Bacteria > Betaproteobacteria > Herminiimonas)
The steps and any description are KEGG's general ones. This genome's genes are matched to them by orthology.
Class: Metabolism > Lipid metabolism

## Phosphatidylethanolamine (PE) biosynthesis, PA => PS => PE (module M00093, complete in this genome)
1) Phosphatidate => CDP-diacylglycerol. CTP + Phosphatidate <=> Diphosphate + CDP-diacylglycerol (R01799, EC 2.7.7.41). Catalysed by phosphatidate cytidylyltransferase: HEAR1340.
2) CDP-diacylglycerol => Phosphatidylserine. CDP-diacylglycerol + L-Serine <=> CMP + Phosphatidylserine (R01800, EC 2.7.8.8). Catalysed by CDP-diacylglycerol---serine O-phosphatidyltransferase: HEAR2940, pssA (HEAR1241).
3) Phosphatidylserine => Phosphatidylethanolamine. Phosphatidylserine <=> Phosphatidylethanolamine + CO2 (R02055, EC 4.1.1.65). Catalysed by phosphatidylserine decarboxylase: psd (HEAR1445).

## Further reactions
* 1,2-Diacyl-sn-glycerol => Phosphatidate. ATP + 1,2-Diacyl-sn-glycerol <=> ADP + Phosphatidate (R02240, EC 2.7.1.107). Catalysed by diacylglycerol kinase (ATP): dgkA (HEAR0819).
* Phosphatidylcholine => 2-Acyl-sn-glycero-3-phosphocholine. Phosphatidylcholine + H2O <=> 2-Acyl-sn-glycero-3-phosphocholine + Fatty acid (R01316, EC 3.1.1.32). Catalysed by cGAMP-activated phospholipase: HEAR2202.
* sn-Glycero-3-phosphocholine => sn-Glycerol 3-phosphate + Choline. sn-Glycero-3-phosphocholine + H2O <=> Choline + sn-Glycerol 3-phosphate (R01030, EC 3.1.4.46). Catalysed by glycerophosphoryl diester phosphodiesterase: ugpQ (HEAR0615).
* sn-Glycerol 3-phosphate <=> Glycerone phosphate. sn-Glycerol 3-phosphate + NAD+ <=> Glycerone phosphate + NADH + H+ (R00842, EC 1.1.1.94). Catalysed by glycerol-3-phosphate dehydrogenase (NAD(P)+): gpsA (HEAR2970).
* 1-Acyl-sn-glycerol 3-phosphate => Phosphatidate. Phosphatidate + CoA <=> 1-Acyl-sn-glycerol 3-phosphate + Acyl-CoA (R02241, EC 2.3.1.51). Catalysed by 1-acyl-sn-glycerol-3-phosphate acyltransferase: HEAR2735, HEAR0373.
* sn-Glycerol 3-phosphate <=> Glycerone phosphate. sn-Glycerol 3-phosphate + NADP+ <=> Glycerone phosphate + NADPH + H+ (R00844, EC 1.1.1.94). Catalysed by glycerol-3-phosphate dehydrogenase (NAD(P)+): gpsA.
* sn-Glycerol 3-phosphate <=> Glycerone phosphate. sn-Glycerol 3-phosphate + FAD <=> Glycerone phosphate + FADH2 (R00848, EC 1.1.5.3). Catalysed by glycerol-3-phosphate dehydrogenase: glpD (HEAR3388).
* sn-Glycerol 3-phosphate => 1-Acyl-sn-glycerol 3-phosphate. Acyl phosphate + sn-Glycerol 3-phosphate <=> 1-Acyl-sn-glycerol 3-phosphate + Orthophosphate (R12241, EC 2.3.1.275). Catalysed by acyl phosphate:glycerol-3-phosphate acyltransferase: conserved hypothetical protein (HEAR0424).
* Phosphatidylserine => 2-Acyl-sn-glycero-3-phosphoserine. Phosphatidylserine + H2O <=> 2-Acyl-sn-glycero-3-phosphoserine + Fatty acid (R04034, EC 3.1.1.32). Catalysed by cGAMP-activated phospholipase: HEAR2202.
* sn-Glycero-3-phosphoethanolamine => Ethanolamine + sn-Glycerol 3-phosphate. sn-Glycero-3-phosphoethanolamine + H2O <=> Ethanolamine + sn-Glycerol 3-phosphate (R01470, EC 3.1.4.46). Catalysed by glycerophosphoryl diester phosphodiesterase: ugpQ.
* Phosphatidylethanolamine => 2-Acyl-sn-glycero-3-phosphoethanolamine. Phosphatidylethanolamine + H2O <=> 2-Acyl-sn-glycero-3-phosphoethanolamine + Fatty acid (R02054, EC 3.1.1.32). Catalysed by cGAMP-activated phospholipase: HEAR2202.
* CDP-diacylglycerol => Phosphatidylglycerophosphate. CDP-diacylglycerol + sn-Glycerol 3-phosphate <=> CMP + Phosphatidylglycerophosphate (R01801, EC 2.7.8.5). Catalysed by CDP-diacylglycerol---glycerol-3-phosphate 3-phosphatidyltransferase: pgsA (HEAR2056).
* Phosphatidylglycerophosphate => Phosphatidylglycerol. Phosphatidylglycerophosphate + H2O <=> Phosphatidylglycerol + Orthophosphate (R02029, EC 3.1.3.27). Catalysed by phosphatidylglycerophosphatase A: pgpA (HEAR0641).
* Phosphatidylglycerol => Cardiolipin. 2 Phosphatidylglycerol <=> Cardiolipin + Glycerol (R07390, EC 2.7.8.-). Catalysed by cardiolipin synthase A/B: HEAR1732, HEAR2841.

## Modules complete in this genome
* Phosphatidylethanolamine (PE) biosynthesis, PA => PS => PE (M00093)
